Organism: Amborella trichopoda
Source: MapMan bin assignment (PLAZA 5.0)

Genes assigned to this bin (2):
- ATR0564G342
- ATR0564G387

MapMan bin: Carbohydrate metabolism > sucrose metabolism > translocation > sucrose transporter
Identifier: 3.1.3.1
Parent bin: Carbohydrate metabolism > sucrose metabolism > translocation
